Gut microbiome atlas model msp_0576: Tryptophan metabolism
Organism: unclassified Roseburia (metagenomic species pangenome msp_0576)
5 reactions.
The model file names no subsystems; reactions are grouped by the subsystem or pathway that their identifiers have in BiGG, VMH, KEGG or MetaCyc, so a group may be only a fragment of its pathway.

reaction | equation | compartment | EC | gene rule | PMID
L-Tryptophan:oxygen 2-oxidoreductase(decarboxylating) | O2 + L-Tryptophan => H2O + CO2 + Indole-3-acetamide | cytosol | 1.13.12.3 | - | -
Indole-3-acetamide amidohydrolase | H2O + Indole-3-acetamide => NH3 + Indoleacetate | cytosol | 3.5.1.4 | - | -
N-Formylanthranilate amidohydrolase | H2O + Formylanthranilate <=> Formate + H+ + Anthranilate | cytosol | 3.5.1.9 | - | -
N-Formyl-L-kynurenine amidohydrolase | H2O + N-Formylkynurenine <=> Formate + H+ + L-Kynurenine | cytosol | 3.5.1.9 | - | -
Aryl-formylamine amidohydrolase | H2O + 5-Hydroxy-N-formylkynurenine <=> Formate + H+ + 5-Hydroxykynurenine | cytosol | 3.5.1.9 | - | -